# Ribosome - Hathewaya histolytica
KEGG pathway hhw03010
Organism: Hathewaya histolytica (Prokaryotes > Bacteria > Clostridia > Hathewaya)
Projected from a reference pathway through KEGG orthologs, so not all of it need apply to this organism.
Only part of this genome's gene assignments is listed here.
Class: Genetic Information Processing > Translation

Genes
- rplA (NCTC503_02450): large subunit ribosomal protein L1 [K02863]
- rplJ (NCTC503_02448): large subunit ribosomal protein L10 [K02864]
- rplK (NCTC503_02451): large subunit ribosomal protein L11 [K02867]
- rplM (NCTC503_02405): large subunit ribosomal protein L13 [K02871]
- rplN (NCTC503_02428): large subunit ribosomal protein L14 [K02874]
- rplO (NCTC503_02420): large subunit ribosomal protein L15 [K02876]
- rplP (NCTC503_02431): large subunit ribosomal protein L16 [K02878]
- rplQ (NCTC503_02410): large subunit ribosomal protein L17 [K02879]
- rplR (NCTC503_02423): large subunit ribosomal protein L18 [K02881]
- rplS (NCTC503_01510): large subunit ribosomal protein L19 [K02884]
- rplT (NCTC503_02022): large subunit ribosomal protein L20 [K02887]
- rplU (NCTC503_01679): large subunit ribosomal protein L21 [K02888]
- rplV (NCTC503_02433): large subunit ribosomal protein L22 [K02890]
- rplW (NCTC503_02436): large subunit ribosomal protein L23 [K02892]
- rplX (NCTC503_02427): large subunit ribosomal protein L24 [K02895]
- ctc_1 (NCTC503_00332): large subunit ribosomal protein L25 [K02897]
- ctc_2 (NCTC503_02008): large subunit ribosomal protein L25 [K02897]
- rpmA (NCTC503_01677): large subunit ribosomal protein L27 [K02899]
- rpmB (NCTC503_01536): large subunit ribosomal protein L28 [K02902]
- rpmC (NCTC503_02430): large subunit ribosomal protein L29 [K02904]
- rplC (NCTC503_02438): large subunit ribosomal protein L3 [K02906]
- rpmD (NCTC503_02421): large subunit ribosomal protein L30 [K02907]
- rpmE (NCTC503_02277): large subunit ribosomal protein L31 [K02909]
- rpmF (NCTC503_01524): large subunit ribosomal protein L32 [K02911]
- rpmG2 (NCTC503_02454): large subunit ribosomal protein L33 [K02913]
- rpmH (NCTC503_02761): large subunit ribosomal protein L34 [K02914]
- rpmI (NCTC503_02023): large subunit ribosomal protein L35 [K02916]
- rpmJ (NCTC503_02415): large subunit ribosomal protein L36 [K02919]
- rplD (NCTC503_02437): large subunit ribosomal protein L4 [K02926]
- rplE (NCTC503_02426): large subunit ribosomal protein L5 [K02931]
- rplF (NCTC503_02424): large subunit ribosomal protein L6 [K02933]
- rplL (NCTC503_02447): large subunit ribosomal protein L7/L12 [K02935]
- rplI (NCTC503_02736): large subunit ribosomal protein L9 [K02939]
- rpsA (NCTC503_00551): small subunit ribosomal protein S1 [K02945]
- ispH (NCTC503_01373): small subunit ribosomal protein S1 [K02945]
- rpsJ (NCTC503_02439): small subunit ribosomal protein S10 [K02946]
- rpsK (NCTC503_02413): small subunit ribosomal protein S11 [K02948]
- rpsL (NCTC503_02443): small subunit ribosomal protein S12 [K02950]
- rpsM (NCTC503_02414): small subunit ribosomal protein S13 [K02952]
- rpsO (NCTC503_01420): small subunit ribosomal protein S15 [K02956]
- rpsP (NCTC503_01514): small subunit ribosomal protein S16 [K02959]
- rpsQ (NCTC503_02429): small subunit ribosomal protein S17 [K02961]
- rpsR (NCTC503_02740): small subunit ribosomal protein S18 [K02963]
- rpsS (NCTC503_02434): small subunit ribosomal protein S19 [K02965]
- rpsB (NCTC503_01440): small subunit ribosomal protein S2 [K02967]
- rpsT (NCTC503_01660): small subunit ribosomal protein S20 [K02968]
- rpsU (NCTC503_01640): small subunit ribosomal protein S21 [K02970]
- rpsC (NCTC503_02432): small subunit ribosomal protein S3 [K02982]
- rpsD_1 (NCTC503_02412): small subunit ribosomal protein S4 [K02986]
- rpsD_2 (NCTC503_02461): small subunit ribosomal protein S4 [K02986]
- rpsE (NCTC503_02422): small subunit ribosomal protein S5 [K02988]
- rpsF (NCTC503_02742): small subunit ribosomal protein S6 [K02990]
- rpsG (NCTC503_02442): small subunit ribosomal protein S7 [K02992]
- rpsH (NCTC503_02425): small subunit ribosomal protein S8 [K02994]
- rpsI (NCTC503_02404): small subunit ribosomal protein S9 [K02996]
- rplGB (NCTC503_02444): large subunit ribosomal protein L7A [K07590]
